A KEGG organism pathway
Organism: Labilithrix luteola (Prokaryotes > Bacteria > Myxococcota > Labilithrix)
Derived from the reference map by orthology, which does not show that the pathway is active here.

Reactions:
L-Alanine <=> D-Alanine (R00401, EC 5.1.1.1). Catalysed by alanine racemase: AKJ09_06421.
D-Alanine => D-Alanyl-D-alanine. ATP + 2 D-Alanine <=> ADP + Orthophosphate + D-Alanyl-D-alanine (R01150, EC 6.3.2.4). Catalysed by D-alanine-D-alanine ligase: AKJ09_08807, AKJ09_04857.
L-Aspartate <=> D-Aspartate (R00491, EC 5.1.1.13). Catalysed by aspartate racemase: AKJ09_11147.
D-Glutamine => D-Glutamate. D-Glutamine + H2O <=> D-Glutamate + Ammonia (R01579, EC 3.5.1.2). Catalysed by glutaminase: AKJ09_07519, AKJ09_11306; phosphoribosylformylglycinamidine synthase subunit PurQ / glutaminase: AKJ09_05218.
D-Glutamate => UDP-N-acetylmuramoyl-L-alanyl-D-glutamate. ATP + UDP-N-acetylmuramoyl-L-alanine + D-Glutamate <=> ADP + Orthophosphate + UDP-N-acetylmuramoyl-L-alanyl-D-glutamate (R02783, EC 6.3.2.9). Catalysed by UDP-N-acetylmuramoylalanine--D-glutamate ligase: AKJ09_04693.
L-Glutamate <=> D-Glutamate (R00260, EC 5.1.1.3). Catalysed by glutamate racemase: AKJ09_08080.
D-Cysteine => Pyruvate. D-Cysteine + H2O <=> Hydrogen sulfide + Ammonia + Pyruvate (R01874, EC 4.4.1.15). Catalysed by D-cysteine desulfhydrase: AKJ09_09879, AKJ09_11267.
LL-2,6-Diaminoheptanedioate <=> meso-2,6-Diaminoheptanedioate (R02735, EC 5.1.1.7). Catalysed by diaminopimelate epimerase: AKJ09_03429.
meso-2,6-Diaminoheptanedioate => L-Lysine. meso-2,6-Diaminoheptanedioate <=> L-Lysine + CO2 (R00451, EC 4.1.1.20). Catalysed by diaminopimelate decarboxylase: AKJ09_06432.
D-Lysine <=> (2R,5S)-2,5-Diaminohexanoate (R02852, EC 5.4.3.3). Catalysed by beta-lysine 5,6-aminomutase alpha subunit: AKJ09_09143; beta-lysine 5,6-aminomutase beta subunit: AKJ09_09144.

Compounds on the reference map, across all species:
Pyruvate; L-Glutamate; 2-Oxoglutarate; Oxaloacetate; Glycine; L-Alanine; L-Lysine; L-Aspartate; L-Arginine; L-Glutamine; L-Serine; L-Methionine; L-Ornithine; L-Phenylalanine; Acetaldehyde; L-Cysteine; D-Alanine; Putrescine; L-Histidine; L-Proline; Phenylpyruvate; L-Threonine; D-Glutamate; D-Aspartate; 5-Aminopentanoate; 2,5-Dioxopentanoate; D-Ornithine; N-Acetyl-L-glutamate; LL-2,6-Diaminoheptanedioate; meso-2,6-Diaminoheptanedioate; UDP-N-acetylmuramoyl-L-alanyl-D-glutamate; D-Lysine; D-Serine; D-Proline; D-Arginine; D-Cysteine; D-Glutamine; D-Threonine; D-Methionine; D-Alanyl-D-alanine; 5-Amino-2-oxopentanoic acid; Hydroxyproline; 4-Methylthio-2-oxobutanoic acid; Bacitracin; Cadaverine; D-Lombricine; 5-Oxo-D-proline; D-Phenylalanine; N-Phospho-D-lombricine; 6-Amino-2-oxohexanoate; 2-Amino-4-oxopentanoic acid; cis-4-Hydroxy-D-proline; 1-Pyrroline-2-carboxylate; 5-Guanidino-2-oxopentanoate; 5-D-Glutamyl-D-glutamyl-peptide; (2R,4S)-2,4-Diaminopentanoate; O-D-Alanyl-poly(ribitol phosphate); 1-Pyrroline-4-hydroxy-2-carboxylate; D-Alanyl-alanyl-poly(glycerolphosphate); (2R,5S)-2,5-Diaminohexanoate; N-Acetyl-D-phenylalanine; 2-Amino-5-oxohexanoate; Linatine; 2-Oxo-4-hydroxy-5-aminovalerate; Pyrrole-2-carboxylate; D-Histidine; Staphylopine; (2S)-2-Amino-4-{[(1R)-1-carboxy-2-(1H-imidazol-4-yl)ethyl]amino}butanoate; N-Acetyl-D-glutamate

Name of this pathway: D-Amino acid metabolism - Labilithrix luteola
KEGG pathway llu00470
Class: Metabolism > Metabolism of other amino acids

Related pathways:
Glycolysis / Gluconeogenesis; Citrate cycle (TCA cycle); Alanine, aspartate and glutamate metabolism; Glycine, serine and threonine metabolism; Cysteine and methionine metabolism; Lysine biosynthesis; Lysine degradation; Arginine and proline metabolism; Histidine metabolism; Phenylalanine metabolism; Peptidoglycan biosynthesis; Pyruvate metabolism
